Pathway: DNA replication - Micromonospora robiginosa
KEGG pathway mfeu03030
Organism: Micromonospora robiginosa (Prokaryotes > Bacteria > Actinomycetota > Micromonospora)
Projected from a reference pathway through KEGG orthologs, so not all of it need apply to this organism.
Class: Genetic Information Processing > Replication and repair

A complex network of interacting proteins and enzymes is required for DNA replication. Generally, DNA replication follows a multistep enzymatic pathway. At the DNA replication fork, a DNA helicase (DnaB or MCM complex) precedes the DNA synthetic machinery and unwinds the duplex parental DNA in cooperation with the SSB or RPA. On the leading strand, replication occurs continuously in a 5 to 3 direction, whereas on the lagging strand, DNA replication occurs discontinuously by synthesis and joining of short Okazaki fragments. In prokaryotes, the leading strand replication apparatus consists of a DNA polymerase (pol III core), a sliding clamp (beta), and a clamp loader (gamma delta complex). The DNA primase (DnaG) is needed to form RNA primers. Normally, during replication of the lagging-strand DNA template, an RNA primer is removed either by an RNase H or by the 5 to 3 exonuclease activity of DNA pol I, and the DNA ligase joins the Okazaki fragments. In eukaryotes, three DNA polymerases (alpha, delta, and epsilon) have been identified. DNA primase forms a permanent complex with DNA polymerase alpha. PCNA and RFC function as a clamp and a clamp loader. FEN 1 and RNase H1 remove the RNA from the Okazaki fragments and DNA ligase I joins the DNA.

Genes:
- H1D33_28380: DEDD exonuclease domain-containing protein [K02342; EC 2.7.7.7]
- dnaE (H1D33_17395): DNA polymerase III subunit alpha [K02337; EC 2.7.7.7]
- H1D33_05810: DNA polymerase III subunit gamma and tau [K02343; EC 2.7.7.7]
- H1D33_09070: DNA polymerase III subunit delta' [K02341; EC 2.7.7.7]
- holA (H1D33_00015): DNA polymerase III subunit delta [K02340; EC 2.7.7.7]
- dnaN (H1D33_06925): DNA polymerase III subunit beta [K02338; EC 2.7.7.7]
- dnaB (H1D33_06725): replicative DNA helicase [K02314; EC 5.6.2.3]
- dnaG (H1D33_29720): DNA primase [K02316; EC 2.7.7.101]
- ssb (H1D33_00560): single-stranded DNA-binding protein [K03111]
- H1D33_06745: single-stranded DNA-binding protein [K03111]
- rnhA (H1D33_21990): ribonuclease HI [K03469; EC 3.1.26.4]
- H1D33_28855: bifunctional RNase H/acid phosphatase [K22316; EC 3.1.26.4, 3.1.3.73]
- H1D33_13785: ribonuclease HII [K03470; EC 3.1.26.4]
- polA (H1D33_27405): DNA polymerase I [K02335; EC 2.7.7.7]
- ligA (H1D33_13150): NAD-dependent DNA ligase LigA [K01972; EC 6.5.1.2]
